SHC-related events triggered by IGF1R

Organism: Bos taurus
Source: Reactome R-BTA-2428933

Inferred computationally, by protein orthology, from the curated human pathway; names of forms and residue numbers follow that pathway's proteins.

Evidence (PubMed): 20975071, 20098959, 18927274, 22649417, 17598937

Parent pathway: IGF1R signaling cascade

Steps in order:

Step 1: IGF1,2:p-Y1161,1165,1166-IGF1R binds SHC1
Equation: IGF1,2:p-3Y-IGF1R + SHC1(156-583) => IGF1,2:p-3Y-IGF1R:SHC1
Compartment: plasma membrane
Where:
  IGF1,2:p-3Y-IGF1R = complex of IGF1,2, p-Y1161,1165,1166-IGF1R
  IGF1,2 = any of IGF1, IGF2(25-91)
  p-Y1161,1165,1166-IGF1R = complex of 2 p-Y1161,Y1165,Y1166-IGF1R(741-1367), 2 IGF1R(31-736)
  p-Y1161,Y1165,Y1166-IGF1R(741-1367): with O4'-phospho-L-tyrosine at 1161, O4'-phospho-L-tyrosine at 1165, O4'-phospho-L-tyrosine at 1166
  IGF1,2:p-3Y-IGF1R:SHC1 = complex of IGF1,2:p-3Y-IGF1R, SHC1(156-583)
Evidence (PubMed): 7559507, 8033892
Follows, from another pathway: IGF1,2:IGF1R autophosphorylates (in Signaling by Type 1 Insulin-like Growth Factor 1 Receptor (IGF1R))
Leads to: step 2

Step 2: IGF1R phosphorylates SHC1
Equation: 3 ATP [cytosol] + IGF1,2:p-3Y-IGF1R:SHC1 [plasma membrane] => 3 ADP [cytosol] + IGF1,2:p-3Y-IGF1R:p-3Y-SHC1 [plasma membrane]
Catalyst: IGF1,2:p-3Y-IGF1R:SHC1 [plasma membrane], protein tyrosine kinase activity (active unit: p-Y1161,1165,1166-IGF1R) (EC 2.7.10.2)
Where:
  IGF1,2:p-3Y-IGF1R:p-3Y-SHC1 = complex of IGF1,2:p-3Y-IGF1R, phospho-SHC1(1-583) {O4'-phospho-L-tyrosine at 427, O4'-phospho-L-tyrosine at 349, O4'-phospho-L-tyrosine at 350}
Evidence (PubMed): 9852124, 7493944, 8033892
Leads to: step 3

Step 3: p-3Y-SHC1 dissociates from IGF1R
Equation: IGF1,2:p-3Y-IGF1R:p-3Y-SHC1 [plasma membrane] => IGF1,2:p-3Y-IGF1R [plasma membrane] + phospho-SHC1(1-583) {O4'-phospho-L-tyrosine at 427, O4'-phospho-L-tyrosine at 349, O4'-phospho-L-tyrosine at 350} [cytosol]
Evidence (PubMed): 9852124, 7493944, 8033892
Leads to: step 4

Step 4: GRB2-1:SOS1 binds p-3Y-SHC1
Equation: GRB2-1:SOS1 + phospho-SHC1(1-583) {O4'-phospho-L-tyrosine at 427, O4'-phospho-L-tyrosine at 349, O4'-phospho-L-tyrosine at 350} => GRB2-1:SOS1:p-3Y-SHC1
Compartment: cytosol
Where:
  GRB2-1:SOS1 = complex of SOS1, GRB2-1
  GRB2-1:SOS1:p-3Y-SHC1 = complex of GRB2-1:SOS1, phospho-SHC1(1-583) {O4'-phospho-L-tyrosine at 427, O4'-phospho-L-tyrosine at 349, O4'-phospho-L-tyrosine at 350}
Evidence (PubMed): 8810325
Follows, from another pathway: GRB2-1 binds SOS1 (in GRB2 events in EGFR signaling)

Participating genes (6): GRB2, IGF1, IGF1R, IGF2, SHC1, SOS1